Citrate cycle (TCA cycle) - Citrobacter arsenatis
KEGG pathway cars00020
Organism: Citrobacter arsenatis (Prokaryotes > Bacteria > Enterobacteria > Citrobacter)
Genes are placed on KEGG's reference pathway by orthology. The organism may not use every step.
Class: Metabolism > Carbohydrate metabolism

The citrate cycle (TCA cycle, Krebs cycle) is an important aerobic pathway for the final steps of the oxidation of carbohydrates and fatty acids. The cycle starts with acetyl-CoA, the activated form of acetate, derived from glycolysis and pyruvate oxidation for carbohydrates and from beta oxidation of fatty acids. The two-carbon acetyl group in acetyl-CoA is transferred to the four-carbon compound of oxaloacetate to form the six-carbon compound of citrate. In a series of reactions two carbons in citrate are oxidized to CO2 and the reaction pathway supplies NADH for use in the oxidative phosphorylation and other metabolic processes. The pathway also supplies important precursor metabolites including 2-oxoglutarate. At the end of the cycle the remaining four-carbon part is transformed back to oxaloacetate. According to the genome sequence data, many organisms seem to lack genes for the full cycle, but contain genes for specific segments.

## Citrate cycle (TCA cycle, Krebs cycle) (module M00009, complete in this genome)
1) Acetyl-CoA + Oxaloacetate <=> Citrate. Citrate + CoA <=> Acetyl-CoA + H2O + Oxaloacetate (R00351, EC 2.3.3.1). Catalysed by citrate synthase: E1B03_08685.
2) Citrate <=> Isocitrate. Citrate <=> cis-Aconitate + H2O (R01325, EC 4.2.1.3). Catalysed by aconitate hydratase: E1B03_09020, acnA (E1B03_14300); aconitate hydratase 2 / 2-methylisocitrate dehydratase: acnB (E1B03_05145). Then: Isocitrate <=> cis-Aconitate + H2O (R01900, EC 4.2.1.3). Catalysed by aconitate hydratase: E1B03_09020, acnA; aconitate hydratase 2 / 2-methylisocitrate dehydratase: acnB. Alternatively: Citrate <=> Isocitrate (R01324, EC 4.2.1.3). Catalysed by aconitate hydratase: E1B03_09020, acnA; aconitate hydratase 2 / 2-methylisocitrate dehydratase: acnB.
3) Isocitrate => 2-Oxoglutarate. Isocitrate + NADP+ <=> Oxalosuccinate + NADPH + H+ (R01899, EC 1.1.1.42). Catalysed by isocitrate dehydrogenase: E1B03_11370. Then: Oxalosuccinate <=> 2-Oxoglutarate + CO2 (R00268, EC 1.1.1.42). Catalysed by isocitrate dehydrogenase: E1B03_11370. Alternatively: Isocitrate + NADP+ <=> 2-Oxoglutarate + CO2 + NADPH + H+ (R00267, EC 1.1.1.42). Catalysed by isocitrate dehydrogenase: E1B03_11370.
4) 2-Oxoglutarate + Enzyme N6-(lipoyl)lysine => [Dihydrolipoyllysine-residue succinyltransferase] S-succinyldihydrolipoyllysine. 2-Oxoglutarate + Thiamin diphosphate <=> 3-Carboxy-1-hydroxypropyl-ThPP + CO2 (R00621, EC 1.2.4.2). Catalysed by 2-oxoglutarate dehydrogenase E1 component: sucA (E1B03_08710). Then: 3-Carboxy-1-hydroxypropyl-ThPP + Enzyme N6-(lipoyl)lysine <=> [Dihydrolipoyllysine-residue succinyltransferase] S-succinyldihydrolipoyllysine + Thiamin diphosphate (R03316, EC 1.2.4.2). Catalysed by 2-oxoglutarate dehydrogenase E1 component: sucA. Alternatively: 2-Oxoglutarate + Enzyme N6-(lipoyl)lysine <=> [Dihydrolipoyllysine-residue succinyltransferase] S-succinyldihydrolipoyllysine + CO2 (R01700, EC 1.2.4.2). Catalysed by 2-oxoglutarate dehydrogenase E1 component: sucA.
5) [Dihydrolipoyllysine-residue succinyltransferase] S-succinyldihydrolipoyllysine <=> Succinyl-CoA + Enzyme N6-(dihydrolipoyl)lysine. Succinyl-CoA + Enzyme N6-(dihydrolipoyl)lysine <=> CoA + [Dihydrolipoyllysine-residue succinyltransferase] S-succinyldihydrolipoyllysine (R02570, EC 2.3.1.61). Catalysed by 2-oxoglutarate dehydrogenase E2 component (dihydrolipoamide succinyltransferase): odhB (E1B03_08715).
6) Enzyme N6-(dihydrolipoyl)lysine <=> Enzyme N6-(lipoyl)lysine. Enzyme N6-(dihydrolipoyl)lysine + NAD+ <=> Enzyme N6-(lipoyl)lysine + NADH + H+ (R07618, EC 1.8.1.4). Catalysed by dihydrolipoyl dehydrogenase: lpdA (E1B03_05125).
7) Succinyl-CoA <=> Succinate. ATP + Succinate + CoA <=> ADP + Orthophosphate + Succinyl-CoA (R00405, EC 6.2.1.5). Catalysed by succinyl-CoA synthetase alpha subunit: sucD (E1B03_08725); succinyl-CoA synthetase beta subunit: sucC (E1B03_08720).
8) Succinate <=> Fumarate. Quinone + Succinate <=> Hydroquinone + Fumarate (R02164, EC 1.3.5.1). Catalysed by succinate dehydrogenase flavoprotein subunit: sdhA (E1B03_08700); succinate dehydrogenase iron-sulfur subunit: E1B03_08705; succinate dehydrogenase cytochrome b subunit: sdhC (E1B03_08690); succinate dehydrogenase membrane anchor subunit: sdhD (E1B03_08695); succinate dehydrogenase flavoprotein subunit: frdA (E1B03_03310); succinate dehydrogenase iron-sulfur subunit: E1B03_03305; succinate dehydrogenase subunit C: frdC (E1B03_03300); succinate dehydrogenase subunit D: frdD (E1B03_03295).
9) Fumarate <=> (S)-Malate. (S)-Malate <=> Fumarate + H2O (R01082, EC 4.2.1.2). Catalysed by fumarate hydratase D: fumD (E1B03_12230); fumarate hydratase, class I: E1B03_08790, E1B03_12750, E1B03_03135; fumarate hydratase, class II: fumC (E1B03_12755).
10) (S)-Malate => Oxaloacetate. (S)-Malate + NAD+ <=> Oxaloacetate + NADH + H+ (R00342, EC 1.1.1.37). Catalysed by malate dehydrogenase: mdh (E1B03_23715). Alternatively: (S)-Malate + Quinone <=> Oxaloacetate + Hydroquinone (R00361, EC 1.1.5.4). Catalysed by malate dehydrogenase (quinone): mqo (E1B03_18035).

## Pyruvate oxidation, pyruvate => acetyl-CoA (module M00307, complete in this genome)
1) Pyruvate + Thiamin diphosphate => 2-(alpha-Hydroxyethyl)thiamine diphosphate. Pyruvate + Thiamin diphosphate <=> 2-(alpha-Hydroxyethyl)thiamine diphosphate + CO2 (R00014, EC 1.2.4.1). Catalysed by pyruvate dehydrogenase E1 component: aceE (E1B03_05115).
2) 2-(alpha-Hydroxyethyl)thiamine diphosphate + Enzyme N6-(lipoyl)lysine <=> [Dihydrolipoyllysine-residue acetyltransferase] S-acetyldihydrolipoyllysine + Thiamin diphosphate (R03270, EC 1.2.4.1). Catalysed by pyruvate dehydrogenase E1 component: aceE.
3) [Dihydrolipoyllysine-residue acetyltransferase] S-acetyldihydrolipoyllysine <=> Acetyl-CoA + Enzyme N6-(dihydrolipoyl)lysine. Acetyl-CoA + Enzyme N6-(dihydrolipoyl)lysine <=> CoA + [Dihydrolipoyllysine-residue acetyltransferase] S-acetyldihydrolipoyllysine (R02569, EC 2.3.1.12). Catalysed by pyruvate dehydrogenase E2 component (dihydrolipoyllysine-residue acetyltransferase): aceF (E1B03_05120).
  Alternative to steps 1-3: Pyruvate => Acetyl-CoA. Pyruvate + CoA + NAD+ <=> Acetyl-CoA + CO2 + NADH + H+ (R00209, EC 1.2.1.104). Catalysed by pyruvate dehydrogenase E1 component: aceE; dihydrolipoyl dehydrogenase: lpdA; pyruvate dehydrogenase E2 component (dihydrolipoyllysine-residue acetyltransferase): aceF. Alternatively: 2 Reduced ferredoxin + Acetyl-CoA + CO2 + 2 H+ <=> 2 Oxidized ferredoxin + Pyruvate + CoA (R01196, EC 1.2.7.1). Catalysed by pyruvate-ferredoxin/flavodoxin oxidoreductase: nifJ (E1B03_13950). Alternatively: Pyruvate + CoA + Oxidized flavodoxin <=> Acetyl-CoA + CO2 + Reduced flavodoxin (R10866, EC 1.2.8.1). Catalysed by pyruvate-ferredoxin/flavodoxin oxidoreductase: nifJ.
4) Enzyme N6-(dihydrolipoyl)lysine <=> Enzyme N6-(lipoyl)lysine. Reaction R07618 (lpdA), as in step 6 of module M00009.

## Further reactions
  Oxaloacetate => Phosphoenolpyruvate. ATP + Oxaloacetate <=> ADP + Phosphoenolpyruvate + CO2 (R00341, EC 4.1.1.49). Catalysed by phosphoenolpyruvate carboxykinase (ATP): pckA (E1B03_24495).

## Compounds on the reference map, across all species
Pyruvate; Acetyl-CoA; 2-Oxoglutarate; Oxaloacetate; Succinate; Thiamin diphosphate; Phosphoenolpyruvate; Succinyl-CoA; Fumarate; (S)-Malate; Citrate; Isocitrate; cis-Aconitate; 2-(alpha-Hydroxyethyl)thiamine diphosphate; Oxalosuccinate; 3-Carboxy-1-hydroxypropyl-ThPP; Enzyme N6-(lipoyl)lysine; Enzyme N6-(dihydrolipoyl)lysine; [Dihydrolipoyllysine-residue succinyltransferase] S-succinyldihydrolipoyllysine; [Dihydrolipoyllysine-residue acetyltransferase] S-acetyldihydrolipoyllysine

## Modules complete in this genome
  Citrate cycle, first carbon oxidation, oxaloacetate => 2-oxoglutarate (M00010)
  Citrate cycle, second carbon oxidation, 2-oxoglutarate => oxaloacetate (M00011)
  Gluconeogenesis, oxaloacetate => fructose-6P (M00003)
  Citrate cycle (TCA cycle, Krebs cycle) (M00009)
  Pyruvate oxidation, pyruvate => acetyl-CoA (M00307)
  Methylcitrate cycle (M00982)

## Related pathways
  Glycolysis / Gluconeogenesis; Ascorbate and aldarate metabolism; Fatty acid biosynthesis; Fatty acid degradation; Oxidative phosphorylation; Arginine biosynthesis; Alanine, aspartate and glutamate metabolism; Valine, leucine and isoleucine degradation; Tyrosine metabolism; D-Amino acid metabolism; Glyoxylate and dicarboxylate metabolism
